A KEGG organism pathway
Organism: Sphingopyxis sp. J-6 (Prokaryotes > Bacteria > Alphaproteobacteria > Sphingopyxis)
Genes are placed on KEGG's reference pathway by orthology. The organism may not use every step.

## Interactions and regulation (reference wiring, genes placed by orthology)
  V6U71_15220 [acrA]/V6U71_19305 [acrA] binds V6U71_15215 [acrB]/V6U71_19310 [acrB].
  The complex of V6U71_15220 [acrA]/V6U71_19305 [acrA] + V6U71_15215 [acrB]/V6U71_19310 [acrB] binds V6U71_18235 [tolC].

## Genes
  V6U71_21955: N-acetylmuramoyl-L-alanine amidase [K01448; EC 3.5.1.28]
  V6U71_18040: Do family serine endopeptidase [K04771; EC 3.4.21.107]
  V6U71_17895: peptidylprolyl isomerase [K03767; EC 5.2.1.8]
  V6U71_15220: efflux RND transporter periplasmic adaptor subunit [K03585]
  V6U71_19305: efflux RND transporter periplasmic adaptor subunit [K03585]
  V6U71_15215: efflux RND transporter permease subunit [K18138]
  V6U71_19310: efflux RND transporter permease subunit [K18138]
  V6U71_18235: TolC family outer membrane protein [K12340]

The pathway described above: Cationic antimicrobial peptide (CAMP) resistance - Sphingopyxis sp. J-6
KEGG pathway spjj01503
Class: Human Diseases > Drug resistance: antimicrobial
